Aminoacyl-tRNA biosynthesis - Nakaseomyces glabratus
KEGG pathway cgr00970
Organism: Nakaseomyces glabratus (Eukaryotes > Fungi > Ascomycetes > Saccharomycetes)
The steps and any description are KEGG's general ones. This genome's genes are matched to them by orthology.
Class: Genetic Information Processing > Translation

Reactions
- L-Tyrosine => L-Tyrosyl-tRNA(Tyr). ATP + L-Tyrosine + tRNA(Tyr) <=> AMP + Diphosphate + L-Tyrosyl-tRNA(Tyr) (R02918, EC 6.1.1.1). Catalysed by tyrosyl-tRNA synthetase: GVI51_H09273 (2888727), GVI51_H05643 (2888900).
- L-Alanine => L-Alanyl-tRNA. ATP + L-Alanine + tRNA(Ala) <=> AMP + Diphosphate + L-Alanyl-tRNA (R03038, EC 6.1.1.7). Catalysed by alanyl-tRNA synthetase: ALA1 (2887324).
- L-Arginine => L-Arginyl-tRNA(Arg). ATP + L-Arginine + tRNA(Arg) <=> AMP + Diphosphate + L-Arginyl-tRNA(Arg) (R03646, EC 6.1.1.19). Catalysed by arginyl-tRNA synthetase: GVI51_A01507 (2886306), GVI51_A01947 (2886433).
- L-Asparagine => L-Asparaginyl-tRNA(Asn). ATP + L-Asparagine + tRNA(Asn) <=> AMP + Diphosphate + L-Asparaginyl-tRNA(Asn) (R03648, EC 6.1.1.22). Catalysed by asparaginyl-tRNA synthetase: GVI51_A01859 (2886304), GVI51_L07909 (2890551).
- L-Asparaginyl-tRNA(Asn) => L-Aspartyl-tRNA(Asn). L-Asparaginyl-tRNA(Asn) + L-Glutamate + Orthophosphate + ADP <=> L-Aspartyl-tRNA(Asn) + L-Glutamine + ATP + H2O (R04212, EC 6.3.5.6). Catalysed by aspartyl-tRNA(Asn)/glutamyl-tRNA(Gln) amidotransferase subunit A: GVI51_M13563 (2891225); aspartyl-tRNA(Asn)/glutamyl-tRNA(Gln) amidotransferase subunit B: GVI51_A04477 (2886409).
- L-Cysteine => L-Cysteinyl-tRNA(Cys). ATP + L-Cysteine + tRNA(Cys) <=> AMP + Diphosphate + L-Cysteinyl-tRNA(Cys) (R03650, EC 6.1.1.16). Catalysed by cysteinyl-tRNA synthetase: GVI51_J07601 (2889904).
- L-Glutamine => Glutaminyl-tRNA. ATP + L-Glutamine + tRNA(Gln) <=> AMP + Diphosphate + Glutaminyl-tRNA (R03652, EC 6.1.1.18). Catalysed by glutaminyl-tRNA synthetase: GVI51_L04367 (2890642).
- Glutaminyl-tRNA => L-Glutamyl-tRNA(Gln). Glutaminyl-tRNA + L-Glutamate + Orthophosphate + ADP <=> L-Glutamyl-tRNA(Gln) + L-Glutamine + ATP + H2O (R03905, EC 6.3.5.7). Catalysed by aspartyl-tRNA(Asn)/glutamyl-tRNA(Gln) amidotransferase subunit A: GVI51_M13563; aspartyl-tRNA(Asn)/glutamyl-tRNA(Gln) amidotransferase subunit B: GVI51_A04477; glutamyl-tRNA(Gln) amidotransferase subunit F: GVI51_G07667 (2888379).
- Glycine => Glycyl-tRNA(Gly). ATP + Glycine + tRNA(Gly) <=> AMP + Diphosphate + Glycyl-tRNA(Gly) (R03654, EC 6.1.1.14). Catalysed by glycyl-tRNA synthetase: GVI51_G01221 (2888007).
- L-Histidine => L-Histidyl-tRNA(His). ATP + L-Histidine + tRNA(His) <=> AMP + Diphosphate + L-Histidyl-tRNA(His) (R03655, EC 6.1.1.21). Catalysed by histidyl-tRNA synthetase: GVI51_K05137 (2890480).
- L-Isoleucine => L-Isoleucyl-tRNA(Ile). ATP + L-Isoleucine + tRNA(Ile) <=> AMP + Diphosphate + L-Isoleucyl-tRNA(Ile) (R03656, EC 6.1.1.5). Catalysed by isoleucyl-tRNA synthetase: GVI51_G03179 (2888027), GVI51_L12551 (2890602).
- L-Leucine => L-Leucyl-tRNA. ATP + L-Leucine + tRNA(Leu) <=> AMP + Diphosphate + L-Leucyl-tRNA (R03657, EC 6.1.1.4). Catalysed by leucyl-tRNA synthetase: GVI51_H04895 (2888800), GVI51_J03487 (2889683).
- L-Lysine => L-Lysyl-tRNA. ATP + L-Lysine + tRNA(Lys) <=> AMP + Diphosphate + L-Lysyl-tRNA (R03658, EC 6.1.1.6). Catalysed by lysyl-tRNA synthetase, class II: GVI51_J10065 (2889415), KRS1 (2889965).
- L-Methionine => L-Methionyl-tRNA. ATP + L-Methionine + tRNA(Met) <=> AMP + Diphosphate + L-Methionyl-tRNA (R03659, EC 6.1.1.10). Catalysed by methionyl-tRNA synthetase: GVI51_F08019 (2887794), GVI51_I08569 (2888996).
- L-Methionyl-tRNA + 10-Formyltetrahydrofolate <=> Tetrahydrofolate + N-Formylmethionyl-tRNA (R03940, EC 2.1.2.9). Catalysed by methionyl-tRNA formyltransferase: GVI51_E02651 (2887428).
- L-Phenylalanine => L-Phenylalanyl-tRNA(Phe). ATP + L-Phenylalanine + tRNA(Phe) <=> AMP + Diphosphate + L-Phenylalanyl-tRNA(Phe) (R03660, EC 6.1.1.20). Catalysed by phenylalanyl-tRNA synthetase alpha chain: GVI51_H08525 (2888734), FRS2 (2890355); phenylalanyl-tRNA synthetase beta chain: FRS1 (2887944).
- L-Proline => L-Prolyl-tRNA(Pro). ATP + L-Proline + tRNA(Pro) <=> AMP + Diphosphate + L-Prolyl-tRNA(Pro) (R03661, EC 6.1.1.15). Catalysed by prolyl-tRNA synthetase: GVI51_A01837 (2886340), GVI51_I04873 (2889090).
- L-Serine => L-Seryl-tRNA(Ser). ATP + L-Serine + tRNA(Ser) <=> AMP + Diphosphate + L-Seryl-tRNA(Ser) (R03662, EC 6.1.1.11). Catalysed by seryl-tRNA synthetase: GVI51_E04103 (2887483), GVI51_K11561 (2890529).
- L-Threonine => L-Threonyl-tRNA(Thr). ATP + L-Threonine + tRNA(Thr) <=> AMP + Diphosphate + L-Threonyl-tRNA(Thr) (R03663, EC 6.1.1.3). Catalysed by threonyl-tRNA synthetase: GVI51_D03487 (2887209), GVI51_M12947 (2891198).
- L-Tryptophan => L-Tryptophanyl-tRNA(Trp). ATP + L-Tryptophan + tRNA(Trp) <=> AMP + Diphosphate + L-Tryptophanyl-tRNA(Trp) (R03664, EC 6.1.1.2). Catalysed by tryptophanyl-tRNA synthetase: GVI51_I07403 (2888977), GVI51_M08591 (2891281).
- L-Valine => L-Valyl-tRNA(Val). ATP + L-Valine + tRNA(Val) <=> AMP + Diphosphate + L-Valyl-tRNA(Val) (R03665, EC 6.1.1.9). Catalysed by valyl-tRNA synthetase: GVI51_G02959 (2888362).
- L-Aspartate => L-Aspartyl-tRNA(Asp). tRNA(Asp) + L-Aspartate + ATP <=> L-Aspartyl-tRNA(Asp) + Diphosphate + AMP (R05577, EC 6.1.1.12). Catalysed by aspartyl-tRNA synthetase: GVI51_H05775 (2888785); aspartyl-tRNA synthetase: GVI51_D06545 (2887114).
- L-Glutamate => L-Glutamyl-tRNA(Glu). tRNA(Glu) + L-Glutamate + ATP <=> L-Glutamyl-tRNA(Glu) + Diphosphate + AMP (R05578, EC 6.1.1.17). Catalysed by glutamyl-tRNA synthetase: GVI51_C01727 (2886802), GVI51_F00935 (2887963).
- L-Serine => L-Seryl-tRNA(Sec). ATP + L-Serine + tRNA(Sec) <=> AMP + Diphosphate + L-Seryl-tRNA(Sec) (R08218, EC 6.1.1.11). Catalysed by seryl-tRNA synthetase: GVI51_E04103, GVI51_K11561.

Other genes on the map
- tA(UGC)1 (2886351): tRNA-Ala [K14218]
- tA(AGC)1 (2886452): tRNA-Ala [K14218]
- tA(UGC)2 (2887138): tRNA-Ala [K14218]
- tA(UGC)3 (2887367): tRNA-Ala [K14218]
- tA(AGC)2 (2887582): tRNA-Ala [K14218]
- tA(UGC)4 (2888105): tRNA-Ala [K14218]
- tA(AGC)3 (2888793): tRNA-Ala [K14218]
- tA(AGC)4 (2888802): tRNA-Ala [K14218]
- tA(AGC)5 (2889019): tRNA-Ala [K14218]
- tA(AGC)6 (2889278): tRNA-Ala [K14218]
- tA(AGC)7 (2889284): tRNA-Ala [K14218]
- tA(AGC)8 (2890169): tRNA-Ala [K14218]
- tA(AGC)9 (2890886): tRNA-Ala [K14218]
- tA(UGC)5 (2891565): tRNA-Ala [K14218]
- tA(AGC)10 (2891725): tRNA-Ala [K14218]
- tRNA-Ala (806997): tRNA-Ala [K14218]
- tR(ACG)1 (2886643): tRNA-Arg [K14219]
- tR(UCU)1 (2886936): tRNA-Arg [K14219]
- tR(UCU)2 (2886992): tRNA-Arg [K14219]
- tR(UCU)3 (2887065): tRNA-Arg [K14219]
- tR(CCU)1 (2887215): tRNA-Arg [K14219]
- tR(UCU)4 (2887519): tRNA-Arg [K14219]
- tR(UCU)5 (2888076): tRNA-Arg [K14219]
- tR(ACG)2 (2888993): tRNA-Arg [K14219]
- tR(UCU)6 (2889163): tRNA-Arg [K14219]
- tR(CCG)1 (2890042): tRNA-Arg [K14219]
- tR(UCU)7 (2890715): tRNA-Arg [K14219]
- tR(UCU)8 (2890963): tRNA-Arg [K14219]
- tR(ACG)3 (2890997): tRNA-Arg [K14219]
- tR(ACG)4 (2891393): tRNA-Arg [K14219]
- tR(UCU)9 (2891579): tRNA-Arg [K14219]
- tRNA-Arg (806996): tRNA-Arg [K14219]
- tN(GUU)1 (2886609): tRNA-Asn [K14220]
- tN(GUU)3 (2887097): tRNA-Asn [K14220]
- tN(GUU)2 (2887197): tRNA-Asn [K14220]
- tN(GUU)4 (2887539): tRNA-Asn [K14220]
- tN(GUU)5 (2889264): tRNA-Asn [K14220]
- tN(GUU)6 (2889282): tRNA-Asn [K14220]
- tN(GUU)7 (2889453): tRNA-Asn [K14220]
- tN(GUU)8 (2890630): tRNA-Asn [K14220]
- tN(GUU)9 (2891505): tRNA-Asn [K14220]
- tD(GUC)1 (2886388): tRNA-Asp [K14221]
- tD(GUC)2 (2886815): tRNA-Asp [K14221]
- tD(GUC)3 (2887512): tRNA-Asp [K14221]
- tD(GUC)4 (2888098): tRNA-Asp [K14221]
- tD(GUC)5 (2888875): tRNA-Asp [K14221]
- tD(GUC)6 (2889216): tRNA-Asp [K14221]
- tD(GUC)7 (2889889): tRNA-Asp [K14221]
- tD(GUC)8 (2890182): tRNA-Asp [K14221]
- tD(GUC)9 (2891578): tRNA-Asp [K14221]
- tC(GCA)1 (2887069): tRNA-Cys [K14222]
- tC(GCA)2 (2888549): tRNA-Cys [K14222]
- tC(GCA)3 (2891635): tRNA-Cys [K14222]
- tRNA-Thr1 (807013): tRNA-Thr [K14222]
- tQ(UUG)1 (2886483): tRNA-Gln [K14223]
- tQ(UUG)2 (2887454): tRNA-Gln [K14223]
- tQ(CUG)1 (2887847): tRNA-Gln [K14223]
- tQ(UUG)3 (2889014): tRNA-Gln [K14223]
- tQ(CUG)2 (2889548): tRNA-Gln [K14223]
- tQ(UUG)4 (2889755): tRNA-Gln [K14223]
- tQ(UUG)5 (2890936): tRNA-Gln [K14223]
- tQ(UUG)6 (2891013): tRNA-Gln [K14223]
- tE(CUC)1 (2887016): tRNA-Glu [K14224]
- tE(UUC)1 (2888211): tRNA-Glu [K14224]
- tE(UUC)2 (2888547): tRNA-Glu [K14224]
- tE(UUC)3 (2888739): tRNA-Glu [K14224]
- tE(CUC)2 (2889891): tRNA-Glu [K14224]
- tE(UUC)4 (2890443): tRNA-Glu [K14224]
- tE(UUC)5 (2890670): tRNA-Glu [K14224]
- tE(CUC)3 (2891055): tRNA-Glu [K14224]
- tE(UUC)6 (2891131): tRNA-Glu [K14224]
- tE(UUC)7 (2891135): tRNA-Glu [K14224]
- tE(UUC)9 (2891273): tRNA-Glu [K14224]
- tE(UUC)8 (2891737): tRNA-Glu [K14224]
- tRNA-Glu (806999): tRNA-Glu [K14224]
- tG(GCC)1 (2886493): tRNA-Gly [K14225]
- tG(GCC)2 (2887009): tRNA-Gly [K14225]
- tG(GCC)4 (2887078): tRNA-Gly [K14225]
- tG(GCC)3 (2887131): tRNA-Gly [K14225]
- tG(UCC)1 (2887545): tRNA-Gly [K14225]
- tG(GCC)5 (2889102): tRNA-Gly [K14225]
- tG(UCC)2 (2889538): tRNA-Gly [K14225]
- tG(GCC)6 (2890094): tRNA-Gly [K14225]
- tG(GCC)7 (2890103): tRNA-Gly [K14225]
- tG(GCC)8 (2890913): tRNA-Gly [K14225]
- tG(GCC)9 (2891126): tRNA-Gly [K14225]
- tG(GCC)10 (2891130): tRNA-Gly [K14225]
- tG(GCC)11 (2891137): tRNA-Gly [K14225]
- tG(CCC)1 (2891183): tRNA-Gly [K14225]
- tG(GCC)12 (2891744): tRNA-Gly [K14225]
- tH(GUG)1 (2886334): tRNA-His [K14226]
- tH(GUG)2 (2886806): tRNA-His [K14226]
- tH(GUG)3 (2887418): tRNA-His [K14226]
- tH(GUG)4 (2887724): tRNA-His [K14226]
- tH(GUG)5 (2890315): tRNA-His [K14226]
- tH(GUG)6 (2890712): tRNA-His [K14226]
- tI(UAU)1 (2887814): tRNA-Ile [K14227]
- tI(UAU)2 (2888123): tRNA-Ile [K14227]
- tI(AAU)1 (2888309): tRNA-Ile [K14227]
- tI(AAU)2 (2889130): tRNA-Ile [K14227]
- tI(AAU)3 (2889396): tRNA-Ile [K14227]
- tI(AAU)4 (2889693): tRNA-Ile [K14227]
- tI(AAU)5 (2889932): tRNA-Ile [K14227]
- tI(AAU)7 (2890624): tRNA-Ile [K14227]
- tI(AAU)6 (2890652): tRNA-Ile [K14227]
- tI(AAU)8 (2890699): tRNA-Ile [K14227]
- tI(AAU)9 (2891689): tRNA-Ile [K14227]
- tL(CAA)3 (2886575): tRNA-Leu [K14228]
- tL(CAA)1 (2886630): tRNA-Leu [K14228]
- tL(CAA)2 (2886688): tRNA-Leu [K14228]
- tL(UAG)1 (2886885): tRNA-Leu [K14228]
- tL(GAG)1 (2886984): tRNA-Leu [K14228]
- tL(UAA)1 (2887006): tRNA-Leu [K14228]
- tL(CAA)4 (2887195): tRNA-Leu [K14228]
- tL(CAA)5 (2887840): tRNA-Leu [K14228]
- tL(CAA)7 (2888223): tRNA-Leu [K14228]
- tL(CAA)6 (2888384): tRNA-Leu [K14228]
- tL(UAG)2 (2888436): tRNA-Leu [K14228]
- tL(UAA)2 (2888681): tRNA-Leu [K14228]
- tL(UAG)3 (2888752): tRNA-Leu [K14228]
- tL(CAA)8 (2889711): tRNA-Leu [K14228]
- tL(UAG)4 (2889823): tRNA-Leu [K14228]
- tL(UAA)3 (2889961): tRNA-Leu [K14228]
- tRNA-Leu (807022): tRNA-Leu [K14228]
- tK(UUU)1 (2887128): tRNA-Lys [K14229]
- tK(CUU)1 (2887252): tRNA-Lys [K14229]
- tK(CUU)3 (2888039): tRNA-Lys [K14229]
- tK(CUU)2 (2888263): tRNA-Lys [K14229]
- tK(CUU)4 (2889263): tRNA-Lys [K14229]
- tK(CUU)8 (2889748): tRNA-Lys [K14229]
- tK(CUU)7 (2889809): tRNA-Lys [K14229]
- tK(CUU)5 (2889826): tRNA-Lys [K14229]
- tK(CUU)9 (2890333): tRNA-Lys [K14229]
- tK(CUU)10 (2890805): tRNA-Lys [K14229]
- tK(CUU)12 (2890976): tRNA-Lys [K14229]
- tK(CUU)11 (2891009): tRNA-Lys [K14229]
- tK(UUU)2 (2891065): tRNA-Lys [K14229]
- tK(UUU)3 (2891388): tRNA-Lys [K14229]
- tM(CAU)1 (2886472): tRNA-Met [K14230]
- tM(CAU)2 (2887551): tRNA-Met [K14230]
- tM(CAU)3 (2888961): tRNA-Met [K14230]
- tM(CAU)4 (2889172): tRNA-Met [K14230]
- tM(CAU)5 (2889351): tRNA-Met [K14230]
- tM(CAU)6 (2889853): tRNA-Met [K14230]
- tM(CAU)7 (2891508): tRNA-Met [K14230]
- tF(GAA)1 (2886316): tRNA-Phe [K14231]
- tF(GAA)2 (2887521): tRNA-Phe [K14231]
- tF(GAA)4 (2887730): tRNA-Phe [K14231]
- tF(GAA)3 (2887832): tRNA-Phe [K14231]
- tF(GAA)6 (2890241): tRNA-Phe [K14231]
- tF(GAA)5 (2890508): tRNA-Phe [K14231]
- tP(UGG)1 (2886315): tRNA-Pro [K14232]
- tP(AGG)1 (2886608): tRNA-Pro [K14232]
- tP(UGG)2 (2887700): tRNA-Pro [K14232]
- tP(UGG)3 (2888017): tRNA-Pro [K14232]
- tP(UGG)4 (2888332): tRNA-Pro [K14232]
- tP(UGG)6 (2889166): tRNA-Pro [K14232]
- tP(UGG)5 (2889327): tRNA-Pro [K14232]
- tP(UGG)7 (2890476): tRNA-Pro [K14232]
- tRNA-Pro (807008): tRNA-Pro [K14232]
- tS(AGA)1 (2886898): tRNA-Ser [K14233]
- tS(AGA)2 (2887596): tRNA-Ser [K14233]
- tS(GCU)1 (2888877): tRNA-Ser [K14233]
- tS(AGA)3 (2888957): tRNA-Ser [K14233]
- tS(AGA)6 (2888994): tRNA-Ser [K14233]
- tS(AGA)5 (2889294): tRNA-Ser [K14233]
- tS(AGA)4 (2889328): tRNA-Ser [K14233]
- tS(AGA)7 (2889846): tRNA-Ser [K14233]
- tS(CGA)1 (2890251): tRNA-Ser [K14233]
- tS(UGA)1 (2890358): tRNA-Ser [K14233]
- tS(GCU)2 (2890475): tRNA-Ser [K14233]
- tS(AGA)8 (2890871): tRNA-Ser [K14233]
- tS(GCU)3 (2891159): tRNA-Ser [K14233]
- tS(AGA)9 (2891298): tRNA-Ser [K14233]
- tS(UGA)2 (2891438): tRNA-Ser [K14233]
- tRNA-Ser2 (807012): tRNA-Ser [K14233]
- tT(UGU)1 (2886494): tRNA-Thr [K14234]
- tT(AGU)1 (2886677): tRNA-Thr [K14234]
- tT(AGU)2 (2886848): tRNA-Thr [K14234]
- tT(AGU)4 (2887761): tRNA-Thr [K14234]
- tT(CGU)1 (2887798): tRNA-Thr [K14234]
- tT(AGU)3 (2887868): tRNA-Thr [K14234]
- tT(AGU)6 (2888097): tRNA-Thr [K14234]
- tT(AGU)5 (2888194): tRNA-Thr [K14234]
- tT(UGU)2 (2888353): tRNA-Thr [K14234]
- tT(AGU)7 (2888757): tRNA-Thr [K14234]
- tT(AGU)8 (2889219): tRNA-Thr [K14234]
- tT(AGU)9 (2890284): tRNA-Thr [K14234]
- tT(UGU)3 (2891212): tRNA-Thr [K14234]
- tRNA-Thr2 (807014): tRNA-Thr [K14234]
- tW(CCA)1 (2886564): tRNA-Trp [K14235]
- tW(CCA)2 (2887728): tRNA-Trp [K14235]
- tW(CCA)3 (2887808): tRNA-Trp [K14235]
- tW(CCA)4 (2888037): tRNA-Trp [K14235]
- tW(CCA)5 (2890398): tRNA-Trp [K14235]
- tY(GUA)1 (2888082): tRNA-Tyr [K14236]
- tY(GUA)2 (2888446): tRNA-Tyr [K14236]
- tY(GUA)3 (2889389): tRNA-Tyr [K14236]
- tY(GUA)5 (2890089): tRNA-Tyr [K14236]
- tY(GUA)4 (2890098): tRNA-Tyr [K14236]
- tY(GUA)6 (2890882): tRNA-Tyr [K14236]
- tRNA-Tyr (807017): tRNA-Tyr [K14236]
- tV(AAC)1 (2886887): tRNA-Val [K14237]
- tV(AAC)3 (2886967): tRNA-Val [K14237]
- tV(AAC)2 (2887153): tRNA-Val [K14237]
- tV(CAC)1 (2887903): tRNA-Val [K14237]
- tV(AAC)4 (2887991): tRNA-Val [K14237]
- tV(UAC)1 (2888748): tRNA-Val [K14237]
- tV(AAC)5 (2888865): tRNA-Val [K14237]
- tV(AAC)7 (2889057): tRNA-Val [K14237]
- tV(AAC)6 (2889079): tRNA-Val [K14237]
- tV(AAC)8 (2889820): tRNA-Val [K14237]
- tV(AAC)9 (2890157): tRNA-Val [K14237]
- tV(AAC)10 (2890265): tRNA-Val [K14237]
- tV(UAC)2 (2890528): tRNA-Val [K14237]
- tRNA-Val (807009): tRNA-Val [K14237]
